Organism: Lotus japonicus
Source: MapMan bin assignment (MapMan store resource 543)

Genes assigned to this bin (1):
- lotjagi2g1v0431900

MapMan bin: Plant reproduction > fertilization > gamete membrane fusogen (HAP2)
Identifier: 28.3.2
Parent bin: Plant reproduction > fertilization
